coniferin metabolism

Organism: Zea mays NC358
Source: MaizeGDB_E2P2_NC358 E2P2 pathway table (computationally predicted pathway/genome database)

Reactions in order:
1. UDP-α-D-glucose + coniferyl alcohol => H+ + coniferin + UDP (EC 2.4.1.111; 2.4.1.111-RXN)
   enzyme: coniferyl-alcohol glucosyltransferase, encoded by Zm00037ab057190, Zm00037ab159750, Zm00037ab357050, Zm00037ab403950
   follows step 2
2. H2O + coniferin => coniferyl alcohol + D-glucopyranose (EC 3.2.1.126; CONIFERIN-BETA-GLUCOSIDASE-RXN)
   no enzyme is linked to this step in the database

Genes (4): Zm00037ab057190, Zm00037ab159750, Zm00037ab357050, Zm00037ab403950

Identifier: PWY-116
Pathway class: Lignin Biosynthesis; Phenylpropanoid Derivative Degradation
Evidence in the reference record: experimental
References: PMID 11042211, 10973093, 5593877, 4731963, 11430981, 15907484, 11960740, 14503002, 10430877, 14709025, 15986215, 7765617, 7724669, 10412914, 27355, 10853, 6210530, 15144378

Summary (from the reference record of this pathway):
General background: Glucosyltransferases as one subclass of glycosyltransferases are involved in the glucosylation of a broad variety of secondary plant metabolites, amongst them monolignols involved in the metabolic sequence of lignin biosynthesis. Modifying enzymes such as the multigene family of glucosyltransferases contribute to the plasticity of metabolism where corresponding products are either involved in a particular biosynthetic route or may act as gateways into different metabolic pathways [PMID 11042211] [PMID 10973093]. The presence and significance to lignification of glucosylated cinnamyl alcohols in the cambium of woody plants were emphasized several decades ago by Freudenberg [PMID 5593877]. Although glucosyltransferases in general may cover a broad substrate spectrum it has been demonstrated that certain glucosyltransferases exhibit a rather strict specificity towards their substrates [PMID 4731963] [PMID 11430981] [PMID 15907484]. Extensive research has revised the view about how the metabolic sequence for lignin formation proceeds in plants. It appears that the interconversion of lignin precursors may occur at varied points along the lignification pathway, along a preferred metabolic route, but most probably not at the phenylpropanoid acid stage [PMID 11960740] [PMID 14503002]. Furthermore, the ratio of guaiacyl to syringyl units can be modified at the level of CoA esters, cinnamyl aldehydes [PMID 10430877], cinnamyl alcohols [PMID 14709025] and monolignol glucosides. However, it is still a matter of debate whether and to what extent monomeric alcohol and aldehyde glucosides are involved in the in vivo lignin biosynthesis [PMID 11430981] [PMID 15986215] and more research is needed to address this issue. The CAGT activity obtained from seasonal harvests of cambium and developing xylem appeared synchronously with resumption of cambial cell-division activity and is, as its product coniferin, completely undetectable in dormant tissues. This link between cambial and enzymatic activity still remains to be demonstrated for the enzymatic counterpart of this pathway, the coniferin specific β-glucosidase [PMID 7765617] [PMID 7724669] [PMID 10412914] which liberates the aglycones and makes them available for the final assembly of lignin. The turnover of coniferin in pine seedlings has been measured with a half life in the order of 60 to 120 hr, but a quantitative correlation between coniferin turnover and lignification could not be established [PMID 27355]. Coniferin accumulation appears to be under hormonal control. The metabolization of exogenous coniferin in dependence on hormone supplements has been demonstrated in cell cultures of Pinus strobus cambium. A combination of auxin-cytokinin in the media quickly abolished exogenous applied coniferin whereas the control experiment (auxin and cytokinin alone) had no such effect. It was discussed that a defined ratio of auxin to cytokinin promotes coniferin hydrolysis as demonstrated in various plant tissues and that the varying ratio of this plant hormones throughout the cambial region may be the regulative principle for the observed spatial and temporal phenomenon of accumulation or disappearance of coniferin. Proof for the significance of exogenous and endogenous signals on the biosynthesis of phenylpropanoids and their derivatives is also the recently published accumulation of coniferin and syringin upon light induction in roots of Arabidopsis thaliana [PMID 15144378]. The reported coniferin accumulation is the result of a high-irradiance response (HIR) demonstrating the involvement of primary photoreceptors such as phytochrome and cryptochrome. About the pathway: The most prominent monolignol glucoside accumulating in a variety of plants is the 4-O-β-D-glucopyranoside of trans-coniferyl alcohol, i.e. coniferin. The enzyme catalyzing the formation of coniferin has been purified from different plant sources [PMID 10853] and appears to be most active in developing xylem of gymnosperms [PMID 6210530] [PMID 11430981]. The UDPG:coniferyl alcohol glucosyltransferase (CAGT) also glucosylates sinapyl alcohol with high efficiency in pine cambium and cell cultures of Forsythia and Rosa spec. [PMID 10853]. In addition, coniferyl and sinapyl aldehydes have been converted with comparable catalytic efficiency [PMID 6210530] [PMID 11430981] [PMID 10853] (monolignol glucosides biosynthesis). The coniferin specific β-glucosidase (and isomers thereof) was isolated from the differentiating xylem of pines and characterized with regard to biochemical and molecular features [PMID 7765617] [PMID 7724669] [PMID 10412914]. The β-glucosidase specifically acts on coniferin and syringin and has been shown to be exclusively localized to the differentiating xylem [PMID 7724669] supporting a potential role of the enzyme in the lignification process. The in vitro finding that coniferylaldehyde glucoside can be enzymatically derive from coniferin and that the aldehyde glucoside can be deglucosylated to yield coniferylaldehyde suggest an alternative pathway for coniferin to enter the monolignol biosynthetic route [PMID 15986215].
